Glycerophospholipid metabolism in Methanosarcina mazei S-6
Subsystem of KBase model GCF_000970205.1, a genome-scale metabolic model of Methanosarcina mazei S-6. It holds 30 reactions and 5 genes.
The model file names no subsystems; reactions are grouped by the subsystem or pathway that their identifiers have in BiGG, VMH, KEGG or MetaCyc, so a group may be only a fragment of its pathway.

reaction | equation | compartment | EC | gene rule | PMID
CDP-diacylglycerol synthetase (n-C14:1) | CTP + 1,2-ditetradec-7-enoyl-sn-glycerol 3-phosphate <-> PPi + H+ + CDP-1,2-ditetradec-7-enoylglycerol | cytosol | 2.7.7.41 | MSMAS_RS06320 | -
Phosphatidylglycerol synthase (n-C14:1) | Glycerol-3-phosphate + CDP-1,2-ditetradec-7-enoylglycerol <-> CMP + Phosphatidylglycerophosphate ditetradec-7-enoyl | cytosol | 2.7.8.5 | MSMAS_RS15885 and MSMAS_RS16665 | -
Phosphatidylserine syntase (n-C14:1) | L-Serine + CDP-1,2-ditetradec-7-enoylglycerol -> CMP + 2 H+ + phosphatidylserine ditetradec-7-enoyl | cytosol | 2.7.8.8 | MSMAS_RS17330 | -
Phosphatidylserine decarboxylase (n-C14:1) | 2 H+ + phosphatidylserine ditetradec-7-enoyl <-> CO2 + phosphatidylethanolamine ditetradec-7-enoyl | cytosol | 4.1.1.65 | MSMAS_RS17335 | -
CDP-diacylglycerol synthetase (n-C18:0) | CTP + 1,2-dioctadecanoyl-sn-glycerol 3-phosphate <-> PPi + H+ + CDP-1,2-dioctadecanoylglycerol | cytosol | 2.7.7.41 | MSMAS_RS06320 | -
Phosphatidylserine syntase (n-C18:0) | L-Serine + CDP-1,2-dioctadecanoylglycerol -> CMP + 2 H+ + phosphatidylserine dioctadecanoyl | cytosol | 2.7.8.8 | MSMAS_RS17330 | -
Phosphatidylserine decarboxylase (n-C18:0) | 2 H+ + phosphatidylserine dioctadecanoyl <-> CO2 + phosphatidylethanolamine dioctadecanoyl | cytosol | 4.1.1.65 | MSMAS_RS17335 | -
Phosphatidylglycerol synthase (n-C18:0) | Glycerol-3-phosphate + CDP-1,2-dioctadecanoylglycerol <-> CMP + Phosphatidylglycerophosphate dioctadecanoyl | cytosol | 2.7.8.5 | MSMAS_RS15885 and MSMAS_RS16665 | -
phosphatidylglycerol phosphate phosphatase (n-C18:0) | H2O + Phosphatidylglycerophosphate dioctadecanoyl -> Phosphate + H+ + Phosphatidylglycerol dioctadecanoyl | cytosol | 3.1.3.27 | - | -
CDP-diacylglycerol synthetase (n-C12:0) | CTP + 1,2-didodecanoyl-sn-glycerol 3-phosphate <-> PPi + H+ + CDP-1,2-didodecanoylglycerol | cytosol | 2.7.7.41 | MSMAS_RS06320 | -
Phosphatidylserine syntase (n-C12:0) | L-Serine + CDP-1,2-didodecanoylglycerol -> CMP + 2 H+ + phosphatidylserine didodecanoyl | cytosol | 2.7.8.8 | MSMAS_RS17330 | -
Phosphatidylserine decarboxylase (n-C12:0) | 2 H+ + phosphatidylserine didodecanoyl <-> CO2 + phosphatidylethanolamine didodecanoyl | cytosol | 4.1.1.65 | MSMAS_RS17335 | -
Phosphatidylglycerol synthase (n-C12:0) | Glycerol-3-phosphate + CDP-1,2-didodecanoylglycerol <-> CMP + Phosphatidylglycerophosphate didodecanoyl | cytosol | 2.7.8.5 | MSMAS_RS15885 and MSMAS_RS16665 | -
CDP-diacylglycerol synthetase (n-C16:1) | CTP + 1,2-dihexadec-9-enoyl-sn-glycerol 3-phosphate <-> PPi + H+ + CDP-1,2-dihexadec-9-enoylglycerol | cytosol | 2.7.7.41 | MSMAS_RS06320 | -
Phosphatidylserine syntase (n-C16:1) | L-Serine + CDP-1,2-dihexadec-9-enoylglycerol -> CMP + 2 H+ + phosphatidylserine dihexadec-9-enoyl | cytosol | 2.7.8.8 | MSMAS_RS17330 | -
Phosphatidylserine decarboxylase (n-C16:1) | 2 H+ + phosphatidylserine dihexadec-9-enoyl <-> CO2 + phosphatidylethanolamine dihexadec-9enoyl | cytosol | 4.1.1.65 | MSMAS_RS17335 | -
Phosphatidylglycerol synthase (n-C16:1) | Glycerol-3-phosphate + CDP-1,2-dihexadec-9-enoylglycerol <-> CMP + Phosphatidylglycerophosphate dihexadec-9-enoyl | cytosol | 2.7.8.5 | MSMAS_RS15885 and MSMAS_RS16665 | -
CDP-diacylglycerol synthetase (n-C18:1) | CTP + 1,2-dioctadec-11-enoyl-sn-glycerol 3-phosphate <-> PPi + H+ + CDP-1,2-dioctadec-11-enoylglycerol | cytosol | 2.7.7.41 | MSMAS_RS06320 | -
Phosphatidylglycerol synthase (n-C18:1) | Glycerol-3-phosphate + CDP-1,2-dioctadec-11-enoylglycerol <-> CMP + Phosphatidylglycerophosphate dioctadec-11-enoyl | cytosol | 2.7.8.5 | MSMAS_RS15885 and MSMAS_RS16665 | -
Phosphatidylserine syntase (n-C18:1) | L-Serine + CDP-1,2-dioctadec-11-enoylglycerol -> CMP + 2 H+ + phosphatidylserine dioctadec-11-enoyl | cytosol | 2.7.8.8 | MSMAS_RS17330 | -
Phosphatidylserine decarboxylase (n-C18:1) | 2 H+ + phosphatidylserine dioctadec-11-enoyl <-> CO2 + phosphatidylethanolamine dioctadec-11-enoyl | cytosol | 4.1.1.65 | MSMAS_RS17335 | -
CDP-diacylglycerol synthetase (n-C16:0) | CTP + 1,2-dihexadecanoyl-sn-glycerol 3-phosphate <-> PPi + H+ + CDP-1,2-dihexadecanoylglycerol | cytosol | 2.7.7.41 | MSMAS_RS06320 | -
Phosphatidylglycerol synthase (n-C16:0) | Glycerol-3-phosphate + CDP-1,2-dihexadecanoylglycerol <-> CMP + Phosphatidylglycerophosphate dihexadecanoyl | cytosol | 2.7.8.5 | MSMAS_RS15885 and MSMAS_RS16665 | -
Phosphatidylserine syntase (n-C16:0) | L-Serine + CDP-1,2-dihexadecanoylglycerol -> CMP + 2 H+ + phosphatidylserine dihexadecanoyl | cytosol | 2.7.8.8 | MSMAS_RS17330 | -
Phosphatidylserine decarboxylase (n-C16:0) | 2 H+ + phosphatidylserine dihexadecanoyl <-> CO2 + phosphatidylethanolamine dihexadecanoyl | cytosol | 4.1.1.65 | MSMAS_RS17335 | -
CDP-diacylglycerol synthetase (n-C14:0) | CTP + 1,2-ditetradecanoyl-sn-glycerol 3-phosphate <-> PPi + H+ + CDP-1,2-ditetradecanoylglycerol | cytosol | 2.7.7.41 | MSMAS_RS06320 | -
Phosphatidylserine syntase (n-C14:0) | L-Serine + CDP-1,2-ditetradecanoylglycerol -> CMP + 2 H+ + phosphatidylserine ditetradecanoyl | cytosol | 2.7.8.8 | MSMAS_RS17330 | -
Phosphatidylserine decarboxylase (n-C14:0) | 2 H+ + phosphatidylserine ditetradecanoyl <-> CO2 + phosphatidylethanolamine ditetradecanoyl | cytosol | 4.1.1.65 | MSMAS_RS17335 | -
Phosphatidylglycerol synthase (n-C14:0) | Glycerol-3-phosphate + CDP-1,2-ditetradecanoylglycerol <-> CMP + Phosphatidylglycerophosphate ditetradecanoyl | cytosol | 2.7.8.5 | MSMAS_RS15885 and MSMAS_RS16665 | -
sn-Glycerol-3-phosphate:NADP+ 2-oxidoreductase | NADPH + H+ + Glycerone-phosphate -> NADP + Glycerol-3-phosphate | cytosol | 1.1.1.94 | - | -

Genes: MSMAS_RS06320, MSMAS_RS17330, MSMAS_RS17335, MSMAS_RS15885, MSMAS_RS16665